Organism: Actinomadura meyerae. Proteins placed by automatic annotation (unreviewed entries).

Sub-pathway: GMP from XMP (L-Gln route)
Step 1 of 1: GMP synthase (glutamine-hydrolyzing) (EC 6.3.5.2). Genes: guaA (SAMN05443665_1002116, A0A239D6L4)
  XMP + L-glutamine + ATP + H2O = GMP + L-glutamate + AMP + diphosphate + 2 H(+) [RHEA:11680]

Pathway: GMP biosynthesis (purine metabolism) in Actinomadura meyerae.
